# hereditary folate malabsorption

Organism: Mus musculus
Source: Rat Genome Database disease ontology annotations
Evidence codes: ISO sequence orthology

A vitamin metabolic disorder characterized by impaired intestinal folate absorption and impaired transport of folate into the central nervous system resulting in megaloblastic anemia, diarrhea, immune deficiency, infections, and neurologic deficits that has material basis in homozygous or compound heterozygous mutation in the SLC46A1 gene on chromosome 17q11.2.

Genes annotated directly (1):
- Slc46a1 (solute carrier family 46, member 1): ISO from OMIM; ISO from ClinVar PMID:17446347; ISO from CTD PMID:21346251

Identifier: DOID:0111678
Synonyms: congenital defect of folate absorption; congenital folate malabsorption; folic acid transport defect; SLC46A1-RELATED CONDITION
Parent terms: is a vitamin metabolic disorder; is a autosomal recessive disease; is a folic acid deficiency anemia; is a Malabsorption Syndromes
